83262.18 (emmamglass/ProbioticsAndWomensHealth): Tyrosine metabolism
Organism: Mycobacteroides immunogenum
31 reactions and 21 genes.
The model file names no subsystems; reactions are grouped by the subsystem or pathway that their identifiers have in BiGG, VMH, KEGG or MetaCyc, so a group may be only a fragment of its pathway.
Identifiers like sti:Sthe_2803 are KEGG genes, often of other species, which seem to stand in for this genome's matching genes.

1. 5-Oxopent-3-ene-1,2,5-tricarboxylate carboxy-lyase (rxn03041_c), EC 4.1.1.68
   5-Carboxy-2-oxohept-3-enedioate + H+ → 2-Hydroxyhepta-2,4-dienedioate + CO2  (cytosol)
   Genes: sti:Sthe_2803

2. rxn02885 (rxn02885_c), EC 5.3.2.M1, 5.3.3.-
   2-Oxohept-3-enedioate ⇌ 2-Hydroxyhepta-2,4-dienedioate  (cytosol)
   Genes: sti:Sthe_2803

3. 3,4-Dihydroxy-L-Phenylalanine:Oxygen 4,5-Oxidoreductase (Recyclizing) (rxn01494_c), EC 1.13.11.-, 1.13.11.29
   L-Dopa + O2 → 4-(L-Alanin-3-yl)-2-hydroxy-cis,cis-muconate 6-semialdehyde + H+  (cytosol)
   Genes: mtv:RVBD_0781

4. 3-Maleylpyruvate cis-trans-isomerase (rxn02728_c), EC 5.2.1.2, 5.2.1.4
   Maleylpyruvate ⇌ 3-Fumarylpyruvate  (cytosol)
   Genes: aoi:AORI_6215

5. Adrenaline Oxidase (rxn21212_c), EC 1.4.3.4
   L-Adrenaline + H2O + O2 → H2O2 + Methanamine + 3,4-Dihydroxymandelaldehyde  (cytosol)
   Genes: miz:BAB75_02210 or miz:BAB75_21190

6. 3,4-Dihydroxyphenylglycolaldehyde Reductase (rxn38318_c), EC 1.1.1.1
   3,4-Dihydroxymandelaldehyde + NADH + H+ ⇌ 3,4-Dihydroxyphenylethyleneglycol + NAD  (cytosol)
   Genes: rha:RHA1_ro11170 or mab:MAB_0983c or mit:OCO_22960 or nfa:NFA_35620 or rrz:CS378_05535 or miz:BAB75_25760 or rha:RHA1_ro02684 or atu:Atu5240 or efa:EF0111 or mdx:BTO20_12475

7. S-Adenosyl-L-methionine:catechol O-methyltransferase (rxn03334_c), EC 2.1.1.6
   S-Adenosyl-L-methionine + 3,4-Dihydroxyphenylethyleneglycol ⇌ 3-Methoxy-4-hydroxyphenylethyleneglycol + S-Adenosyl-homocysteine + H+  (cytosol)
   Genes: miz:BAB75_07100

8. Adrenaline O-Methyltransferase (rxn21213_c), EC 2.1.1.6
   S-Adenosyl-L-methionine + L-Adrenaline ⇌ S-Adenosyl-homocysteine + H+ + L-Metanephrine  (cytosol)
   Genes: miz:BAB75_07100

9. S-Adenosyl-L-methionine:catechol O-methyltransferase (rxn03339_c), EC 2.1.1.6
   S-Adenosyl-L-methionine + Dihydroxymandelic acid ⇌ Vanillylmandelic acid + S-Adenosyl-homocysteine + H+  (cytosol)
   Genes: miz:BAB75_07100

10. RXN6666-7 (rxn27001_c), EC 2.1.1.6
   S-Adenosyl-L-methionine + Dopamine ⇌ S-Adenosyl-homocysteine + H+ + 3-Methoxytyramine  (cytosol)
   Genes: miz:BAB75_07100

11. S-Adenosyl-L-methionine:catechol O-methyltransferase (rxn02367_c), EC 2.1.1.25, 2.1.1.6
   S-Adenosyl-L-methionine + Homoprotocatechuate ⇌ Homovanillate + S-Adenosyl-homocysteine + H+  (cytosol)
   Genes: miz:BAB75_07100

12. Noradrenaline O-Methyltransferase (rxn21210_c), EC 2.1.1.6
   S-Adenosyl-L-methionine + Arterenol ⇌ S-Adenosyl-homocysteine + H+ + L-Normetanephrine  (cytosol)
   Genes: miz:BAB75_07100

13. Normetanephrine Oxidase (rxn21214_c), EC 1.4.3.4
   L-Normetanephrine + H2O + O2 → NH3 + H2O2 + 3-Methoxy-4-hydroxyphenylglycolaldehyde  (cytosol)
   Genes: miz:BAB75_02210 or miz:BAB75_21190

14. 3-Methoxy-4-hydroxyphenylglycolaldehyde:NADP+ oxidoreductase (rxn03344_c), EC 1.2.1.5
   3-Methoxy-4-hydroxyphenylglycolaldehyde + H2O + NADP ⇌ Vanillylmandelic acid + NADPH + 2 H+  (cytosol)
   Genes: roa:Pd630_LPD05887

15. 3-Methoxy-4-hydroxyphenylglycolaldehyde:NAD+ oxidoreductase (rxn03343_c), EC 1.2.1.3, 1.2.1.5
   3-Methoxy-4-hydroxyphenylglycolaldehyde + H2O + NAD ⇌ NADH + 2 H+ + Vanillylmandelic acid  (cytosol)
   Genes: roa:Pd630_LPD05887

16. 3-Methoxy-4-hydroxyphenylacetaldehyde:NAD+ oxidoreductase (rxn03340_c), EC 1.2.1.5
   3-Methoxy-4-hydroxyphenylacetaldehyde + H2O + NAD ⇌ Homovanillate + NADH + 2 H+  (cytosol)
   Genes: roa:Pd630_LPD05887

17. 3-Methoxy-4-hydroxyphenylacetaldehyde:NADP+ oxidoreductase (rxn03341_c), EC 1.2.1.5
   H2O + NADP + 3-Methoxy-4-hydroxyphenylacetaldehyde ⇌ NADPH + 2 H+ + Homovanillate  (cytosol)
   Genes: roa:Pd630_LPD05887

18. 3-Methoxytyramine:Oxygen Oxidoreductase (Deaminating) (Copper-Containing) (rxn03342_c), EC 1.4.3.4
   3-Methoxytyramine + H2O + O2 → NH3 + H2O2 + 3-Methoxy-4-hydroxyphenylacetaldehyde  (cytosol)
   Genes: miz:BAB75_02210 or miz:BAB75_21190

19. Metanephrine Oxidase (rxn21216_c), EC 1.4.3.4
   L-Metanephrine + H2O + O2 → H2O2 + Methanamine + 3-Methoxy-4-hydroxyphenylglycolaldehyde  (cytosol)
   Genes: miz:BAB75_02210 or miz:BAB75_21190

20. 3,4-Dihydroxyphenylglycolaldehyde Dehydrogenase (rxn21215_c), EC 1.2.1.3, 1.2.1.5
   H2O + NAD + 3,4-Dihydroxymandelaldehyde ⇌ Dihydroxymandelic acid + NADH + 2 H+  (cytosol)
   Genes: roa:Pd630_LPD05887

21. 3,4-Dihydroxymandelaldehyde:NADP+ oxidoreductase (rxn03336_c), EC 1.2.1.5
   H2O + NADP + 3,4-Dihydroxymandelaldehyde ⇌ NADPH + 2 H+ + Dihydroxymandelic acid  (cytosol)
   Genes: roa:Pd630_LPD05887

22. 4-(2-Aminoethyl)-1,2-benzenediol:oxygen (rxn27000_c), EC 1.4.3.21, 1.4.3.4, 1.4.3.6
   Dopamine + H2O + O2 → NH3 + H2O2 + Protocatechuatealdehyde  (cytosol)
   Genes: miz:BAB75_02210 or miz:BAB75_24075 or miz:BAB75_21190

23. 3,4-Dihydroxyphenylacetaldehyde:NAD+ oxidoreductase (rxn28889_c), EC 1.2.1.29, 1.2.1.3, 1.2.1.5
   Protocatechuatealdehyde + H2O + NAD ⇌ Homoprotocatechuate + NADH + 2 H+  (cytosol)
   Genes: roa:Pd630_LPD05887

24. 3,4-Dihydroxyphenylacetaldehyde:NADP+ oxidoreductase (rxn02365_c), EC 1.2.1.5
   H2O + NADP + Protocatechuatealdehyde ⇌ NADPH + 2 H+ + Homoprotocatechuate  (cytosol)
   Genes: roa:Pd630_LPD05887

25. Tyramine:oxygen oxidoreductase(deaminating)(flavin-containing) (rxn01715_c), EC 1.4.3.21, 1.4.3.4, 1.4.3.6
   Tyramine + H2O + O2 → 4-Hydroxyphenylacetaldehyde + NH3 + H2O2  (cytosol)
   Genes: miz:BAB75_02210 or miz:BAB75_24075 or miz:BAB75_21190

26. 4-Hydroxyphenylethanol:NAD+ oxidoreductase (rxn38669_c), EC 1.1.1.1, 1.1.1.90
   4-Hydroxyphenylacetaldehyde + NADH + H+ ⇌ Tyrosol + NAD  (cytosol)
   Genes: miz:BAB75_20790 or miz:BAB75_24950

27. 4-Hydroxyphenylacetaldehyde:NADP+ oxidoreductase (rxn01944_c), EC 1.2.1.5
   H2O + NADP + 4-Hydroxyphenylacetaldehyde ⇌ 4-Hydroxyphenylacetate + NADPH + 2 H+  (cytosol)
   Genes: roa:Pd630_LPD05887

28. 4-Hydroxyphenylacetaldehyde:NAD+ oxidoreductase (rxn01943_c), EC 1.2.1.29, 1.2.1.5, 1.2.1.53
   H2O + NAD + 4-Hydroxyphenylacetaldehyde ⇌ NADH + 2 H+ + 4-Hydroxyphenylacetate  (cytosol)
   Genes: roa:Pd630_LPD05887

29. 4-hydroxyphenylacetate,NADH:oxygen oxidoreductase (3-hydroxylating) (rxn01945_c), EC 1.14.13.3, 1.14.14.9
   NADH + O2 + H+ + 4-Hydroxyphenylacetate → Homoprotocatechuate + H2O + NAD  (cytosol)
   Genes: fra:Francci3_2770

30. Noradrenaline Oxidase (rxn21211_c), EC 1.4.3.4
   Arterenol + H2O + O2 → NH3 + H2O2 + 3,4-Dihydroxymandelaldehyde  (cytosol)
   Genes: miz:BAB75_02210 or miz:BAB75_21190

31. 3-Hydroxyphenylacetate,NADH:oxygen oxidoreductase (3-hydroxylating) (rxn02363_c), EC 1.14.13.3, 1.14.14.9
   3-Hydroxyphenylacetate + NADH + O2 + H+ → H2O + NAD + Homoprotocatechuate  (cytosol)
   Genes: fra:Francci3_2770

Genes: miz:BAB75_20790, miz:BAB75_24950, rha:RHA1_ro11170, mab:MAB_0983c, mit:OCO_22960, nfa:NFA_35620, rrz:CS378_05535, miz:BAB75_25760, rha:RHA1_ro02684, atu:Atu5240, efa:EF0111, mdx:BTO20_12475, sti:Sthe_2803, roa:Pd630_LPD05887, mtv:RVBD_0781, aoi:AORI_6215, miz:BAB75_02210, miz:BAB75_21190, miz:BAB75_24075, fra:Francci3_2770, miz:BAB75_07100